Organism: Schinkia azotoformans LMG 9581. Proteins placed by automatic annotation (unreviewed entries).

Sub-pathway: L-cysteine from L-serine
Step 1 of 2: serine O-acetyltransferase (EC 2.3.1.30). Genes: BAZO_20653 (K6D3S2)
  L-serine + acetyl-CoA = O-acetyl-L-serine + CoA [RHEA:24560]
Step 2 of 2: cysteine synthase (EC 2.5.1.47). Genes: BAZO_06584 (K6DIA4), BAZO_19758 (K6DQ56)
  O-acetyl-L-serine + hydrogen sulfide = L-cysteine + acetate [RHEA:14829]

Pathway: L-cysteine biosynthesis (amino-acid biosynthesis) in Schinkia azotoformans LMG 9581.
